Organism: Shigella dysenteriae Sd197. Proteins placed by automatic annotation (unreviewed entries).

Sub-pathway: D-xylulose 5-phosphate from L-arabinose (bacterial route)
Step 3 of 3: L-ribulose-5-phosphate 4-epimerase (EC 5.1.3.4). Genes: araD (SDY_0088, Q32K32)
  L-ribulose 5-phosphate = D-xylulose 5-phosphate [RHEA:22368]

Pathway: L-arabinose degradation via L-ribulose (carbohydrate degradation) in Shigella dysenteriae Sd197.
